Hopanoid biosynthesis in Nitrospina gracilis 3/211

Class: Secondary metabolite biosynthesis. Proteins placed by automatic annotation (unreviewed entries).

Other members. Genes: shc (NITGR_180013, M1YX70)
